Purine metabolism - Streptomyces aureoverticillatus
KEGG pathway saov00230
Organism: Streptomyces aureoverticillatus (Prokaryotes > Bacteria > Actinomycetota > Streptomyces)
Derived from the reference map by orthology, which does not show that the pathway is active here.
Class: Metabolism > Nucleotide metabolism

De novo purine biosynthesis, PRPP + glutamine => IMP (module M00048, complete in this genome):
(1) 5-Phospho-alpha-D-ribose 1-diphosphate + L-Glutamine => 5-Phosphoribosylamine. 5-Phosphoribosylamine + Diphosphate + L-Glutamate <=> L-Glutamine + 5-Phospho-alpha-D-ribose 1-diphosphate + H2O (R01072, EC 2.4.2.14). Catalysed by amidophosphoribosyltransferase: G3H79_19310.
(2) 5-Phosphoribosylamine => 5'-Phosphoribosylglycinamide. ATP + 5-Phosphoribosylamine + Glycine <=> ADP + Orthophosphate + 5'-Phosphoribosylglycinamide (R04144, EC 6.3.4.13). Catalysed by phosphoribosylamine---glycine ligase: purD (G3H79_19210).
(3) 5'-Phosphoribosylglycinamide => 5'-Phosphoribosyl-N-formylglycinamide. 10-Formyltetrahydrofolate + 5'-Phosphoribosylglycinamide <=> Tetrahydrofolate + 5'-Phosphoribosyl-N-formylglycinamide (R04325, EC 2.1.2.2). Catalysed by phosphoribosylglycinamide formyltransferase 1: G3H79_14005.
(4) 5'-Phosphoribosyl-N-formylglycinamide => 2-(Formamido)-N1-(5'-phosphoribosyl)acetamidine. ATP + 5'-Phosphoribosyl-N-formylglycinamide + L-Glutamine + H2O <=> ADP + Orthophosphate + 2-(Formamido)-N1-(5'-phosphoribosyl)acetamidine + L-Glutamate (R04463, EC 6.3.5.3). Catalysed by phosphoribosylformylglycinamidine synthase subunit PurS: purS (G3H79_19270); phosphoribosylformylglycinamidine synthase subunit PurQ / glutaminase: purQ (G3H79_19275); phosphoribosylformylglycinamidine synthase subunit PurL: purL (G3H79_19280).
(5) 2-(Formamido)-N1-(5'-phosphoribosyl)acetamidine => Aminoimidazole ribotide. ATP + 2-(Formamido)-N1-(5'-phosphoribosyl)acetamidine <=> ADP + Orthophosphate + Aminoimidazole ribotide (R04208, EC 6.3.3.1). Catalysed by phosphoribosylformylglycinamidine cyclo-ligase: G3H79_19315.
(6) Aminoimidazole ribotide => 5-Carboxyamino-1-(5-phospho-D-ribosyl)imidazole. ATP + Aminoimidazole ribotide + HCO3- <=> ADP + Orthophosphate + 5-Carboxyamino-1-(5-phospho-D-ribosyl)imidazole (R07404, EC 6.3.4.18). Catalysed by 5-(carboxyamino)imidazole ribonucleotide synthase: G3H79_22265.
(7) 5-Carboxyamino-1-(5-phospho-D-ribosyl)imidazole <=> 1-(5-Phospho-D-ribosyl)-5-amino-4-imidazolecarboxylate (R07405, EC 5.4.99.18). Catalysed by 5-(carboxyamino)imidazole ribonucleotide mutase: purE (G3H79_22270).
(8) 1-(5-Phospho-D-ribosyl)-5-amino-4-imidazolecarboxylate <=> 1-(5'-Phosphoribosyl)-5-amino-4-(N-succinocarboxamide)-imidazole. ATP + 1-(5-Phospho-D-ribosyl)-5-amino-4-imidazolecarboxylate + L-Aspartate <=> ADP + Orthophosphate + 1-(5'-Phosphoribosyl)-5-amino-4-(N-succinocarboxamide)-imidazole (R04591, EC 6.3.2.6). Catalysed by phosphoribosylaminoimidazole-succinocarboxamide synthase: G3H79_19225.
(9) 1-(5'-Phosphoribosyl)-5-amino-4-(N-succinocarboxamide)-imidazole <=> 1-(5'-Phosphoribosyl)-5-amino-4-imidazolecarboxamide. 1-(5'-Phosphoribosyl)-5-amino-4-(N-succinocarboxamide)-imidazole <=> Fumarate + 1-(5'-Phosphoribosyl)-5-amino-4-imidazolecarboxamide (R04559, EC 4.3.2.2). Catalysed by adenylosuccinate lyase: G3H79_32665.
(10) 1-(5'-Phosphoribosyl)-5-amino-4-imidazolecarboxamide => 1-(5'-Phosphoribosyl)-5-formamido-4-imidazolecarboxamide. 10-Formyltetrahydrofolate + 1-(5'-Phosphoribosyl)-5-amino-4-imidazolecarboxamide <=> Tetrahydrofolate + 1-(5'-Phosphoribosyl)-5-formamido-4-imidazolecarboxamide (R04560, EC 2.1.2.3). Catalysed by phosphoribosylaminoimidazolecarboxamide formyltransferase / IMP cyclohydrolase: purH (G3H79_14000).
(11) 1-(5'-Phosphoribosyl)-5-formamido-4-imidazolecarboxamide <=> IMP. IMP + H2O <=> 1-(5'-Phosphoribosyl)-5-formamido-4-imidazolecarboxamide (R01127, EC 3.5.4.10). Catalysed by phosphoribosylaminoimidazolecarboxamide formyltransferase / IMP cyclohydrolase: purH.

Purine degradation, xanthine => urea (module M00546, complete in this genome):
(1) Xanthine => Urate. Xanthine + NAD+ + H2O <=> Urate + NADH + H+ (R02103, EC 1.17.1.4). Catalysed by xanthine dehydrogenase YagR molybdenum-binding subunit: G3H79_00860, G3H79_01720; xanthine dehydrogenase YagS FAD-binding subunit: G3H79_00855, G3H79_01725; xanthine dehydrogenase YagT iron-sulfur-binding subunit: G3H79_00850, G3H79_01730.
(2) Urate => 5-Hydroxyisourate. Urate + Oxygen + H2O <=> 5-Hydroxyisourate + Hydrogen peroxide (R02106, EC 1.7.3.3). Catalysed by urate oxidase: pucL (G3H79_06600).
(3) 5-Hydroxyisourate => 5-Hydroxy-2-oxo-4-ureido-2,5-dihydro-1H-imidazole-5-carboxylate. 5-Hydroxyisourate + H2O <=> 5-Hydroxy-2-oxo-4-ureido-2,5-dihydro-1H-imidazole-5-carboxylate (R06601, EC 3.5.2.17). Catalysed by 5-hydroxyisourate hydrolase: uraH (G3H79_06605).
(4) 5-Hydroxy-2-oxo-4-ureido-2,5-dihydro-1H-imidazole-5-carboxylate => (S)-Allantoin. 5-Hydroxy-2-oxo-4-ureido-2,5-dihydro-1H-imidazole-5-carboxylate <=> (S)-Allantoin + CO2 (R06604, EC 4.1.1.97). Catalysed by 2-oxo-4-hydroxy-4-carboxy-5-ureidoimidazoline decarboxylase: uraD (G3H79_06610), G3H79_13580.
(5) (S)-Allantoin <=> Allantoate. (S)-Allantoin + H2O <=> Allantoate (R02425, EC 3.5.2.5). Catalysed by allantoinase: allB (G3H79_06415).
(6) Allantoate <=> Urea. Allantoate + H2O <=> (S)-Ureidoglycolate + Urea (R02422, EC 3.5.3.4). Catalysed by allantoicase: alc (G3H79_06410).

Adenine ribonucleotide degradation, AMP => Urate (module M00958, complete in this genome):
(1) AMP => IMP. Reaction R00181. No gene is listed for this step.
(2) IMP => Inosine. IMP + H2O <=> Inosine + Orthophosphate (R01126, EC 3.1.3.5). Catalysed by 5'-nucleotidase: G3H79_19765; 5'-nucleotidase: G3H79_23580.
(3) From the substrate of step 1: AMP => Adenosine. AMP + H2O <=> Adenosine + Orthophosphate (R00183, EC 3.1.3.5). Catalysed by 5'-nucleotidase: G3H79_19765; 5'-nucleotidase: G3H79_23580.
(4) Adenosine => Inosine. Adenosine + H2O <=> Inosine + Ammonia (R01560, EC 3.5.4.4). Catalysed by adenosine deaminase: G3H79_13350, G3H79_14660; purine-nucleoside/S-methyl-5'-thioadenosine phosphorylase / adenosine deaminase: pgeF (G3H79_27680).
(5) Inosine <=> Hypoxanthine. Inosine + Orthophosphate <=> Hypoxanthine + alpha-D-Ribose 1-phosphate (R01863, EC 2.4.2.1). Catalysed by purine-nucleoside phosphorylase: G3H79_13205; purine-nucleoside/S-methyl-5'-thioadenosine phosphorylase / adenosine deaminase: pgeF.
(6) Hypoxanthine => Xanthine. Hypoxanthine + NAD+ + H2O <=> Xanthine + NADH + H+ (R01768, EC 1.17.1.4). Catalysed by xanthine dehydrogenase YagR molybdenum-binding subunit: G3H79_00860, G3H79_01720; xanthine dehydrogenase YagS FAD-binding subunit: G3H79_00855, G3H79_01725; xanthine dehydrogenase YagT iron-sulfur-binding subunit: G3H79_00850, G3H79_01730.
(7) Xanthine => Urate. Reaction R02103 (G3H79_00860, G3H79_01720, G3H79_00855, G3H79_01725, G3H79_00850, G3H79_01730), as in step 1 of module M00546.

Guanine ribonucleotide biosynthesis, IMP => GDP,GTP (module M00050, complete in this genome):
(1) IMP => Xanthosine 5'-phosphate. IMP + NAD+ + H2O <=> Xanthosine 5'-phosphate + NADH + H+ (R01130, EC 1.1.1.205). Catalysed by IMP dehydrogenase: G3H79_14225, guaB (G3H79_14230).
(2) Xanthosine 5'-phosphate => GMP. ATP + Xanthosine 5'-phosphate + Ammonia <=> AMP + Diphosphate + GMP (R01230, EC 6.3.5.2). Catalysed by GMP synthase (glutamine-hydrolysing): guaA (G3H79_14150). Alternatively: ATP + Xanthosine 5'-phosphate + L-Glutamine + H2O <=> AMP + Diphosphate + GMP + L-Glutamate (R01231, EC 6.3.5.2). Catalysed by GMP synthase (glutamine-hydrolysing): guaA.
(3) GMP <=> GDP. ATP + GMP <=> ADP + GDP (R00332, EC 2.7.4.8). Catalysed by guanylate kinase: gmk (G3H79_31365).
(4) GDP <=> GTP. ATP + GDP <=> ADP + GTP (R00330, EC 2.7.4.6). Catalysed by nucleoside-diphosphate kinase: ndk (G3H79_24950).

Adenine ribonucleotide biosynthesis, IMP => ADP,ATP (module M00049, complete in this genome):
(1) IMP => N6-(1,2-Dicarboxyethyl)-AMP. GTP + IMP + L-Aspartate <=> GDP + Orthophosphate + N6-(1,2-Dicarboxyethyl)-AMP (R01135, EC 6.3.4.4). Catalysed by adenylosuccinate synthase: G3H79_16985.
(2) N6-(1,2-Dicarboxyethyl)-AMP => AMP. N6-(1,2-Dicarboxyethyl)-AMP <=> Fumarate + AMP (R01083, EC 4.3.2.2). Catalysed by adenylosuccinate lyase: G3H79_32665.
(3) AMP <=> ADP. ATP + AMP <=> 2 ADP (R00127, EC 2.7.4.3). Catalysed by adenylate kinase: G3H79_14450.
(4) ADP <=> ATP. ATP + NDP <=> ADP + Nucleoside triphosphate (R00331, EC 2.7.4.6). Catalysed by nucleoside-diphosphate kinase: ndk.

Deoxyribonucleotide biosynthesis, ADP/GDP/CDP/UDP => dATP/dGTP/dCTP/dUTP (module M00053, complete in this genome):
(1) ADP => dADP. dADP + Thioredoxin disulfide + H2O <=> Thioredoxin + ADP (R02017, EC 1.17.4.1). Catalysed by ribonucleoside-diphosphate reductase alpha chain: G3H79_08745, G3H79_11710; ribonucleoside-diphosphate reductase beta chain: G3H79_11715.
(2) dADP <=> dATP. ATP + dADP <=> ADP + dATP (R01137, EC 2.7.4.6). Catalysed by nucleoside-diphosphate kinase: ndk.
(3) New starting compound: GDP => dGDP. dGDP + Thioredoxin disulfide + H2O <=> GDP + Thioredoxin (R02019, EC 1.17.4.1). Catalysed by ribonucleoside-diphosphate reductase alpha chain: G3H79_08745, G3H79_11710; ribonucleoside-diphosphate reductase beta chain: G3H79_11715.
(4) dGDP <=> dGTP. ATP + dGDP <=> ADP + dGTP (R01857, EC 2.7.4.6). Catalysed by nucleoside-diphosphate kinase: ndk.
(5) New starting compound: CDP => dCDP. dCDP + Thioredoxin disulfide + H2O <=> Thioredoxin + CDP (R02024, EC 1.17.4.1). Catalysed by ribonucleoside-diphosphate reductase alpha chain: G3H79_08745, G3H79_11710; ribonucleoside-diphosphate reductase beta chain: G3H79_11715.
(6) dCDP => dCTP. ATP + dCDP <=> ADP + dCTP (R02326, EC 2.7.4.6). Catalysed by nucleoside-diphosphate kinase: ndk.
(7) New starting compound: UDP => dUDP. dUDP + Thioredoxin disulfide + H2O <=> Thioredoxin + UDP (R02018, EC 1.17.4.1). Catalysed by ribonucleoside-diphosphate reductase alpha chain: G3H79_08745, G3H79_11710; ribonucleoside-diphosphate reductase beta chain: G3H79_11715.
(8) dUDP => dUTP. ATP + dUDP <=> ADP + dUTP (R02331, EC 2.7.4.6). Catalysed by nucleoside-diphosphate kinase: ndk.

Guanine ribonucleotide degradation, GMP => Urate (module M00959, partly present):
(1) GMP => Guanosine. GMP + H2O <=> Guanosine + Orthophosphate (R01227, EC 3.1.3.5). Catalysed by 5'-nucleotidase: G3H79_19765; 5'-nucleotidase: G3H79_23580.
(2) Guanosine <=> Guanine. Guanosine + Orthophosphate <=> Guanine + alpha-D-Ribose 1-phosphate (R02147, EC 2.4.2.1). Catalysed by purine-nucleoside phosphorylase: G3H79_13205; purine-nucleoside/S-methyl-5'-thioadenosine phosphorylase / adenosine deaminase: pgeF.
(3) Guanine => Xanthine. Reaction R01676. No gene is listed for this step.
(4) Xanthine => Urate. Reaction R02103 (G3H79_00860, G3H79_01720, G3H79_00855, G3H79_01725, G3H79_00850, G3H79_01730), as in step 1 of module M00546.

Further reactions:
- D-Ribose 5-phosphate => 5-Phospho-alpha-D-ribose 1-diphosphate. ATP + D-Ribose 5-phosphate <=> AMP + 5-Phospho-alpha-D-ribose 1-diphosphate (R01049, EC 2.7.6.1). Catalysed by ribose-phosphate pyrophosphokinase: G3H79_21850.
- 1-(5'-Phosphoribosyl)-5-amino-4-imidazolecarboxamide <=> 5-Amino-4-imidazolecarboxyamide. 1-(5'-Phosphoribosyl)-5-amino-4-imidazolecarboxamide + Diphosphate <=> 5-Amino-4-imidazolecarboxyamide + 5-Phospho-alpha-D-ribose 1-diphosphate (R04378, EC 2.4.2.7). Catalysed by adenine phosphoribosyltransferase: G3H79_31180.
- Adenine => Hypoxanthine. Adenine + H2O <=> Hypoxanthine + Ammonia (R01244, EC 3.5.4.2). Catalysed by adenine deaminase: G3H79_25255.
- Hypoxanthine => IMP. IMP + Diphosphate <=> Hypoxanthine + 5-Phospho-alpha-D-ribose 1-diphosphate (R01132, EC 2.4.2.8). Catalysed by hypoxanthine phosphoribosyltransferase: hpt (G3H79_16135).
- Adenine <=> Deoxyadenosine. Deoxyadenosine + Orthophosphate <=> Adenine + 2-Deoxy-D-ribose 1-phosphate (R02557, EC 2.4.2.1). Catalysed by purine-nucleoside phosphorylase: G3H79_13205.
- dAMP <=> dADP. ATP + dAMP <=> ADP + dADP (R01547, EC 2.7.4.3). Catalysed by adenylate kinase: G3H79_14450.
- dAMP <=> Deoxyadenosine. dAMP + H2O <=> Deoxyadenosine + Orthophosphate (R02088, EC 3.1.3.5). Catalysed by 5'-nucleotidase: G3H79_19765; 5'-nucleotidase: G3H79_23580.
- Deoxyadenosine => Deoxyinosine. Deoxyadenosine + H2O <=> Deoxyinosine + Ammonia (R02556, EC 3.5.4.4). Catalysed by adenosine deaminase: G3H79_13350, G3H79_14660.
- Deoxyinosine <=> Hypoxanthine. Deoxyinosine + Orthophosphate <=> Hypoxanthine + 2-Deoxy-D-ribose 1-phosphate (R02748, EC 2.4.2.1). Catalysed by purine-nucleoside phosphorylase: G3H79_13205.
- AMP <=> Adenine. AMP + Diphosphate <=> Adenine + 5-Phospho-alpha-D-ribose 1-diphosphate (R00190, EC 2.4.2.7). Catalysed by adenine phosphoribosyltransferase: G3H79_31180.
- Inosine => Hypoxanthine. Inosine + H2O <=> Hypoxanthine + D-Ribose (R01770, EC 3.2.2.2). Catalysed by inosine/uridine nucleosidase: G3H79_38255.
- Adenosine <=> AMP. ATP + Adenosine <=> ADP + AMP (R00185, EC 2.7.1.20). Catalysed by adenosine kinase: G3H79_10640, G3H79_27270.
- Adenosine <=> Adenine. Adenosine + Orthophosphate <=> Adenine + alpha-D-Ribose 1-phosphate (R01561, EC 2.4.2.1). Catalysed by purine-nucleoside phosphorylase: G3H79_13205; purine-nucleoside/S-methyl-5'-thioadenosine phosphorylase / adenosine deaminase: pgeF.
- Xanthine => Xanthosine 5'-phosphate. Xanthosine 5'-phosphate + Diphosphate <=> Xanthine + 5-Phospho-alpha-D-ribose 1-diphosphate (R02142, EC 2.4.2.8). Catalysed by hypoxanthine phosphoribosyltransferase: hpt.
- Xanthosine 5'-phosphate => Xanthosine. Xanthosine 5'-phosphate + H2O <=> Xanthosine + Orthophosphate (R02719, EC 3.1.3.5). Catalysed by 5'-nucleotidase: G3H79_19765; 5'-nucleotidase: G3H79_23580.
- Xanthosine <=> Xanthine. Xanthosine + Orthophosphate <=> Xanthine + alpha-D-Ribose 1-phosphate (R02297, EC 2.4.2.1). Catalysed by purine-nucleoside phosphorylase: G3H79_13205.
- Urea => HCO3- + Ammonia. Urea + 2 H2O <=> HCO3- + 2 Ammonia (R13420, EC 3.5.1.5). Catalysed by urease subunit alpha: G3H79_10100, G3H79_32830; urease subunit beta: G3H79_32825; urease subunit gamma: G3H79_32820; urease subunit gamma/beta: ureA (G3H79_10105).
- ADP => P1,P4-Bis(5'-adenosyl)tetraphosphate. ADP + ATP <=> Orthophosphate + P1,P4-Bis(5'-adenosyl)tetraphosphate (R00126, EC 2.7.7.53). Catalysed by ATP adenylyltransferase: G3H79_31100.
- ATP => 3',5'-Cyclic AMP. ATP <=> 3',5'-Cyclic AMP + Diphosphate (R00089, EC 4.6.1.1). Catalysed by adenylate cyclase: G3H79_13150; adenylate cyclase, class 2: cyaB (G3H79_37855).
- 3',5'-Cyclic AMP => AMP. 3',5'-Cyclic AMP + H2O <=> AMP (R00191, EC 3.1.4.53). Catalysed by 3',5'-cyclic-AMP phosphodiesterase: G3H79_07435.
- GMP => IMP. IMP + Ammonia + NADP+ <=> GMP + NADPH + H+ (R01134, EC 1.7.1.7). Catalysed by GMP reductase: G3H79_31450.
- Guanine => GMP. GMP + Diphosphate <=> Guanine + 5-Phospho-alpha-D-ribose 1-diphosphate (R01229, EC 2.4.2.8). Catalysed by hypoxanthine phosphoribosyltransferase: hpt.
- dGTP => dGMP. dGTP + H2O <=> dGMP + Diphosphate (R01855, EC 3.6.1.-). Catalysed by XTP/dITP diphosphohydrolase: rdgB (G3H79_23305).
- dGMP <=> Deoxyguanosine. dGMP + H2O <=> Deoxyguanosine + Orthophosphate (R01968, EC 3.1.3.5). Catalysed by 5'-nucleotidase: G3H79_19765; 5'-nucleotidase: G3H79_23580.
- dGMP <=> dGDP. ATP + dGMP <=> ADP + dGDP (R02090, EC 2.7.4.8). Catalysed by guanylate kinase: gmk.
- N6-Succino-2-amino-2'-deoxyadenylate => dZMP. N6-Succino-2-amino-2'-deoxyadenylate <=> dZMP + Fumarate (R12851, EC 4.3.2.2). Catalysed by adenylosuccinate lyase: G3H79_32665.
- dZMP => dZDP. dZMP + ATP <=> dZDP + ADP (R12852, EC 2.7.4.8). Catalysed by guanylate kinase: gmk.
- dZDP => dZTP. dZDP + ATP <=> dZTP + ADP (R12853, EC 2.7.4.6). Catalysed by nucleoside-diphosphate kinase: ndk.
- Deoxyguanosine <=> Guanine. Deoxyguanosine + Orthophosphate <=> Guanine + 2-Deoxy-D-ribose 1-phosphate (R01969, EC 2.4.2.1). Catalysed by purine-nucleoside phosphorylase: G3H79_13205.
- dGTP => Deoxyguanosine. dGTP + H2O <=> Deoxyguanosine + Triphosphate (R01856, EC 3.1.5.1). Catalysed by dGTPase: G3H79_25665, dgt (G3H79_38220).
- GTP => Guanosine 3'-diphosphate 5'-triphosphate. ATP + GTP <=> AMP + Guanosine 3'-diphosphate 5'-triphosphate (R00429, EC 2.7.6.5). Catalysed by GTP diphosphokinase / guanosine-3',5'-bis(diphosphate) 3'-diphosphatase: G3H79_08805, G3H79_31185.
- Guanosine 3'-diphosphate 5'-triphosphate <=> Guanosine 3',5'-bis(diphosphate). Guanosine 3'-diphosphate 5'-triphosphate + H2O <=> Guanosine 3',5'-bis(diphosphate) + Orthophosphate (R03409, EC 3.6.1.11, 3.6.1.40). Catalysed by exopolyphosphatase / guanosine-5'-triphosphate,3'-diphosphate pyrophosphatase: G3H79_04245, G3H79_15835, G3H79_22005.
- Guanosine 3',5'-bis(diphosphate) <=> GDP. Guanosine 3',5'-bis(diphosphate) + H2O <=> GDP + Diphosphate (R00336, EC 3.1.7.2). Catalysed by GTP diphosphokinase / guanosine-3',5'-bis(diphosphate) 3'-diphosphatase: G3H79_08805, G3H79_31185.
- GTP => 3',5'-Cyclic GMP. GTP <=> 3',5'-Cyclic GMP + Diphosphate (R00434, EC 4.6.1.1). Catalysed by adenylate cyclase: G3H79_13150; adenylate cyclase, class 2: cyaB.
- IDP <=> ITP. ATP + IDP <=> ADP + ITP (R00722, EC 2.7.4.6). Catalysed by nucleoside-diphosphate kinase: ndk.
- ITP => IMP. ITP + H2O <=> IMP + Diphosphate (R00720, EC 3.6.1.66). Catalysed by XTP/dITP diphosphohydrolase: rdgB.
- XTP => Xanthosine 5'-phosphate. XTP + H2O <=> Xanthosine 5'-phosphate + Diphosphate (R02720, EC 3.6.1.66). Catalysed by XTP/dITP diphosphohydrolase: rdgB.
- dIDP <=> dITP. ATP + dIDP <=> ADP + dITP (R03530, EC 2.7.4.6). Catalysed by nucleoside-diphosphate kinase: ndk.
- dITP => 2'-Deoxyinosine 5'-phosphate. dITP + H2O <=> 2'-Deoxyinosine 5'-phosphate + Diphosphate (R03531, EC 3.6.1.66). Catalysed by XTP/dITP diphosphohydrolase: rdgB.
- 2',3'-Cyclic AMP => 3'-AMP. 2',3'-Cyclic AMP + H2O <=> 3'-AMP (R03537, EC 3.1.4.16). Catalysed by 2',3'-cyclic-nucleotide 2'-phosphodiesterase / 3'-nucleotidase: G3H79_28140.
- 3'-AMP => Adenosine. 3'-AMP + H2O <=> Adenosine + Orthophosphate (R01562, EC 3.1.3.6). Catalysed by 2',3'-cyclic-nucleotide 2'-phosphodiesterase / 3'-nucleotidase: G3H79_28140.
- 2',3'-Cyclic GMP => Guanosine 3'-phosphate. 2',3'-Cyclic GMP + H2O <=> Guanosine 3'-phosphate (R05135, EC 3.1.4.16). Catalysed by 2',3'-cyclic-nucleotide 2'-phosphodiesterase / 3'-nucleotidase: G3H79_28140.
- Guanosine 3'-phosphate => Guanosine. Guanosine 3'-phosphate + H2O <=> Guanosine + Orthophosphate (R02148, EC 3.1.3.6). Catalysed by 2',3'-cyclic-nucleotide 2'-phosphodiesterase / 3'-nucleotidase: G3H79_28140.
- Sulfate => Adenylyl sulfate. ATP + Sulfate <=> Diphosphate + Adenylyl sulfate (R00529, EC 2.7.7.4). Catalysed by sulfate adenylyltransferase subunit 1: G3H79_07230; sulfate adenylyltransferase subunit 2: cysD (G3H79_07225).
- Adenylyl sulfate => 3'-Phosphoadenylyl sulfate. ATP + Adenylyl sulfate <=> ADP + 3'-Phosphoadenylyl sulfate (R00509, EC 2.7.1.25). Catalysed by adenylylsulfate kinase: cysC (G3H79_07220).
- Adenylyl sulfate => P1,P4-Bis(5'-adenosyl)tetraphosphate. Adenylyl sulfate + ATP <=> Sulfate + P1,P4-Bis(5'-adenosyl)tetraphosphate (R01618, EC 2.7.7.53). Catalysed by ATP adenylyltransferase: G3H79_31100.

Modules complete in this genome:
- De novo purine biosynthesis, PRPP + glutamine => IMP (M00048)
- Adenine ribonucleotide biosynthesis, IMP => ADP,ATP (M00049)
- Guanine ribonucleotide biosynthesis, IMP => GDP,GTP (M00050)
- Deoxyribonucleotide biosynthesis, ADP/GDP/CDP/UDP => dATP/dGTP/dCTP/dUTP (M00053)
- PRPP biosynthesis, ribose-5P => PRPP (M00005)
- Purine degradation, xanthine => urea (M00546)
- Adenine ribonucleotide degradation, AMP => Urate (M00958)
